Peptidoglycan recycling in Kribbella solani

Class: Cell wall biogenesis. Proteins placed by automatic annotation (unreviewed entries).

Member: anhydro-N-acetylmuramic acid kinase (EC 2.7.1.170). Genes: anmK (HDA44_005547, A0A841DZJ6)
  1,6-anhydro-N-acetyl-beta-muramate + ATP + H2O = N-acetyl-D-muramate 6-phosphate + ADP + H(+) [RHEA:24952]
